Organism: Defluviitalea raffinosedens. Proteins placed by automatic annotation (unreviewed entries).

Sub-pathway: AMP from IMP
Step 1 of 2: adenylosuccinate synthase (EC 6.3.4.4). Genes: purA (GND95_10400, A0A7C8HEW7)
  IMP + L-aspartate + GTP = N(6)-(1,2-dicarboxyethyl)-AMP + GDP + phosphate + 2 H(+) [RHEA:15753]
Step 2 of 2: adenylosuccinate lyase (EC 4.3.2.2). Genes: GND95_12855 (A0A7C8HDC1)
  N(6)-(1,2-dicarboxyethyl)-AMP = fumarate + AMP [RHEA:16853]
  (2S)-2-[5-amino-1-(5-phospho-beta-D-ribosyl)imidazole-4-carboxamido]succinate = 5-amino-1-(5-phospho-beta-D-ribosyl)imidazole-4-carboxamide + fumarate [RHEA:23920]

Pathway: AMP biosynthesis via de novo pathway (purine metabolism) in Defluviitalea raffinosedens.
